Organism: Pseudalgibacter alginicilyticus. Proteins placed by automatic annotation (unreviewed entries).

Member: glutathione gamma-glutamate hydrolase (EC 3.4.19.13); gamma-glutamyltransferase (EC 2.3.2.2). Genes: APS56_08960 (A0A0P0CLB9)
  an S-substituted glutathione + H2O = an S-substituted L-cysteinylglycine + L-glutamate [RHEA:59468]
  an N-terminal (5-L-glutamyl)-[peptide] + an alpha-amino acid = 5-L-glutamyl amino acid + an N-terminal L-alpha-aminoacyl-[peptide] [RHEA:23904]
  glutathione + H2O = L-cysteinylglycine + L-glutamate [RHEA:28807]

Pathway: glutathione metabolism (sulfur metabolism) in Pseudalgibacter alginicilyticus.
